L-phenylalanine degradation in Actinopolyspora lacussalsi subsp. righensis

Class: Amino-acid degradation. Proteins placed by automatic annotation (unreviewed entries).

Other members. Genes: SAMN04487904_10650 (A0A1I7A5Y6)
